Terpenoid backbone biosynthesis in Anaerobaculum hydrogeniformans OS1 ATCC BAA 1850
Subsystem of AGORA2 Anaerobaculum hydrogeniformans OS1 ATCC BAA 1850, a genome-scale metabolic model of Anaerobaculum hydrogeniformans OS1 ATCC BAA 1850, version 2.01. It holds 10 reactions and 6 genes.

- Glyceraldehyde 3-phosphate + H+ + Pyruvate -> CO2 + 1-deoxy-D-xylulose 5-phosphate in the cytosol. 1-deoxy-D-xylulose 5-phosphate synthase (EC 4.1.3.37), encoded by 592015.5.579.peg.
- 1-deoxy-D-xylulose 5-phosphate + H+ + NADPH <-> 2-C-methyl-D-erythritol 4-phosphate + NADP+ in the cytosol. 1-deoxy-D-xylulose reductoisomerase, reversible (EC 1.1.1.267), encoded by 592015.5.peg.2363 or 592015.5.peg.744.
- 2-C-methyl-D-erythritol 4-phosphate + CTP + H+ -> 4-(cytidine 5-diphospho)-2-C-methyl-D-erythritol + Diphosphate in the cytosol. 2-C-methyl-D-erythritol 4-phosphate cytidylyltransferase (EC 2.7.7.60), no gene assigned.
- 4-(cytidine 5-diphospho)-2-C-methyl-D-erythritol + ATP -> 2-phospho-4-(cytidine 5-diphospho)-2-C-methyl-D-erythritol + ADP + H+ in the cytosol. 4-(cytidine 5-diphospho)-2-C-methyl-D-erythritol kinase (EC 2.7.1.148), encoded by 592015.5.peg.558.
- 2-phospho-4-(cytidine 5-diphospho)-2-C-methyl-D-erythritol -> 2-C-methyl-D-erythritol 2,4-cyclodiphosphate + CMP in the cytosol. 2-C-methyl-D-erythritol 2,4-cyclodiphosphate synthase (EC 4.6.1.12), no gene assigned.
- 2-C-methyl-D-erythritol 2,4-cyclodiphosphate + NADH -> 1-hydroxy-2-methyl-2-(E)-butenyl 4-diphosphate + H2O + NAD+ in the cytosol. 2C-methyl-D-erythritol 2,4 cyclodiphosphate dehydratase (EC 1.17.7.1), encoded by 592015.5.peg.742.
- 1-hydroxy-2-methyl-2-(E)-butenyl 4-diphosphate + H+ + NADH -> Dimethylallyl diphosphate + H2O + NAD+ in the cytosol. 1-hydroxy-2-methyl-2-(E)-butenyl 4-diphosphate reductase (dmpp) (EC 1.17.1.2), encoded by 592015.5.peg.728.
- 1-hydroxy-2-methyl-2-(E)-butenyl 4-diphosphate + H+ + NADPH <-> Dimethylallyl diphosphate + H2O + NADP+ in the cytosol. 4-hydroxy-3-methylbut-2-enyl diphosphate reductase (NADP), reversible (EC 1.17.1.2), encoded by 592015.5.peg.728.
- 1-hydroxy-2-methyl-2-(E)-butenyl 4-diphosphate + H+ + NADH -> H2O + Isopentenyl diphosphate + NAD+ in the cytosol. 1-hydroxy-2-methyl-2-(E)-butenyl 4-diphosphate reductase (ipdp) (EC 1.17.1.2), encoded by 592015.5.peg.728.
- 1-hydroxy-2-methyl-2-(E)-butenyl 4-diphosphate + H+ + NADPH -> H2O + Isopentenyl diphosphate + NADP+ in the cytosol. isopentenyl-diphosphateNAD(P)+ oxidoreductase (EC 1.17.1.2), encoded by 592015.5.peg.728.

Genes: 592015.5.peg.558, 592015.5.peg.728, 592015.5.peg.2363, 592015.5.peg.744, 592015.5.579.peg, 592015.5.peg.742